Organism: Sedimenticola thiotaurini. Proteins placed by automatic annotation (unreviewed entries).

Sub-pathway: iminoaspartate from L-aspartate (oxidase route)
Step 1 of 1: L-aspartate oxidase (EC 1.4.3.16). Genes: AAY24_04050 (A0A0F7JVR3)
  L-aspartate + O2 = iminosuccinate + H2O2 [RHEA:25876]

Sub-pathway: nicotinate D-ribonucleotide from quinolinate
Step 1 of 1: nicotinate-nucleotide diphosphorylase (carboxylating) (EC 2.4.2.19). Genes: AAY24_14895 (A0A0F7K1H2)
  nicotinate beta-D-ribonucleotide + CO2 + diphosphate = quinolinate + 5-phospho-alpha-D-ribose 1-diphosphate + 2 H(+) [RHEA:12733]

Sub-pathway: deamido-NAD(+) from nicotinate D-ribonucleotide
Step 1 of 1: nicotinate-nucleotide adenylyltransferase (EC 2.7.7.18). Genes: nadD (AAY24_11840, A0A0F7JWM5)
  nicotinate beta-D-ribonucleotide + ATP + H(+) = deamido-NAD(+) + diphosphate [RHEA:22860]

Sub-pathway: NAD(+) from deamido-NAD(+) (L-Gln route)
Step 1 of 1: NAD(+) synthase (glutamine-hydrolyzing) (EC 6.3.5.1). Genes: nadE (AAY24_09305, A0A0F7K0I9)
  deamido-NAD(+) + L-glutamine + ATP + H2O = L-glutamate + AMP + diphosphate + NAD(+) + H(+) [RHEA:24384]

Not placed at a step:
Other members. Genes: AAY24_08910 (A0A0F7JV50)

Pathway: NAD(+) biosynthesis (cofactor biosynthesis) in Sedimenticola thiotaurini.
